# Porphyrin metabolism - Pseudomonas fuscovaginae
KEGG pathway pfuv00860
Organism: Pseudomonas fuscovaginae (Prokaryotes > Bacteria > other Gammaproteobacteria > Pseudomonas)
Genes are placed on KEGG's reference pathway by orthology. The organism may not use every step.
Only part of this genome's gene assignments is listed here.
Class: Metabolism > Metabolism of cofactors and vitamins

[Heme biosynthesis, plants and bacteria, glutamate => heme (module M00121, complete in this genome)]
1) L-Glutamate => L-Glutamyl-tRNA(Glu). tRNA(Glu) + L-Glutamate + ATP <=> L-Glutamyl-tRNA(Glu) + Diphosphate + AMP (R05578, EC 6.1.1.17). Catalysed by glutamyl-tRNA synthetase: gltX (NLK61_23420).
2) L-Glutamyl-tRNA(Glu) => (S)-4-Amino-5-oxopentanoate. L-Glutamyl-tRNA(Glu) + NADPH + H+ <=> (S)-4-Amino-5-oxopentanoate + tRNA(Glu) + NADP+ (R04109, EC 1.2.1.70). Catalysed by glutamyl-tRNA reductase: hemA (NLK61_18030).
3) (S)-4-Amino-5-oxopentanoate => 5-Aminolevulinate. Reaction R02272.
4) 5-Aminolevulinate => Porphobilinogen. 2 5-Aminolevulinate <=> Porphobilinogen + 2 H2O (R00036, EC 4.2.1.24). Catalysed by porphobilinogen synthase: hemB (NLK61_00240), hemB (NLK61_14790).
5) Porphobilinogen => Hydroxymethylbilane. 4 Porphobilinogen + H2O <=> Hydroxymethylbilane + 4 Ammonia (R00084, EC 2.5.1.61). Catalysed by hydroxymethylbilane synthase: hemC (NLK61_14685).
6) Hydroxymethylbilane => Uroporphyrinogen III. Reaction R03165.
7) Uroporphyrinogen III => Coproporphyrinogen III. Uroporphyrinogen III <=> Coproporphyrinogen III + 4 CO2 (R03197, EC 4.1.1.37). Catalysed by uroporphyrinogen decarboxylase: hemE (NLK61_11235).
8) Coproporphyrinogen III => Protoporphyrinogen IX. Coproporphyrinogen III + Oxygen <=> Protoporphyrinogen IX + 2 CO2 + 2 H2O (R03220, EC 1.3.3.3). Catalysed by coproporphyrinogen III oxidase: hemF (NLK61_13155). Alternatively: Coproporphyrinogen III + 2 S-Adenosyl-L-methionine <=> Protoporphyrinogen IX + 2 CO2 + 2 L-Methionine + 2 5'-Deoxyadenosine (R06895, EC 1.3.98.3). Catalysed by oxygen-independent coproporphyrinogen III oxidase: hemN (NLK61_04635).
9) Protoporphyrinogen IX => Protoporphyrin. Protoporphyrinogen IX + 3 Acceptor <=> Protoporphyrin + 3 Reduced acceptor (R12605, EC 1.3.99.-). Catalysed by protoporphyrinogen IX oxidase: hemJ (NLK61_16600).
10) Protoporphyrin => Heme. Protoporphyrin + Fe2+ <=> Heme + 2 H+ (R00310, EC 4.98.1.1). Catalysed by protoporphyrin/coproporphyrin ferrochelatase: hemH (NLK61_18110).

[Cobalamin biosynthesis, cobyrinate a,c-diamide => cobalamin (module M00122, complete in this genome)]
1) Cob(II)yrinate a,c diamide => Adenosyl cobyrinate a,c diamide. 2 ATP + 2 Cob(II)yrinate a,c diamide + [Reduced NADPH---hemoprotein reductase] <=> 2 Triphosphate + 2 Adenosyl cobyrinate a,c diamide + [Oxidized NADPH---hemoprotein reductase] (R12184, EC 2.5.1.17). Catalysed by cob(I)alamin adenosyltransferase: cobO (NLK61_20415).
2) Adenosyl cobyrinate a,c diamide => Adenosyl cobyrinate hexaamide. Reaction R05225.
3) Adenosyl cobyrinate hexaamide => Adenosyl cobinamide. ATP + Adenosyl cobyrinate hexaamide + (R)-1-Aminopropan-2-ol <=> ADP + Orthophosphate + Adenosyl cobinamide (R07302, EC 6.3.1.10). Catalysed by cobalamin biosynthesis protein CobC: cobD (NLK61_20435); adenosylcobinamide-phosphate synthase: cbiB (NLK61_20430).
4) Adenosyl cobinamide => Adenosyl cobinamide phosphate. Adenosyl cobinamide + ATP <=> Adenosyl cobinamide phosphate + ADP (R05221, EC 2.7.1.156). Catalysed by adenosylcobinamide kinase / adenosylcobinamide-phosphate guanylyltransferase: cobU (NLK61_20445). Alternatively: Adenosyl cobinamide + GTP <=> Adenosyl cobinamide phosphate + GDP (R06558, EC 2.7.1.156). Catalysed by adenosylcobinamide kinase / adenosylcobinamide-phosphate guanylyltransferase: cobU.
Alternative to steps 3-4: Adenosyl cobyrinate hexaamide => Adenosyl cobinamide phosphate. Adenosyl cobyrinate hexaamide + D-1-Aminopropan-2-ol O-phosphate + ATP <=> Adenosyl cobinamide phosphate + ADP + Orthophosphate (R06529, EC 6.3.1.10). Catalysed by cobalamin biosynthesis protein CobC: cobD; adenosylcobinamide-phosphate synthase: cbiB.
5) Adenosyl cobinamide phosphate => Adenosine-GDP-cobinamide. Adenosyl cobinamide phosphate + GTP <=> Adenosine-GDP-cobinamide + Diphosphate (R05222, EC 2.7.7.62). Catalysed by adenosylcobinamide kinase / adenosylcobinamide-phosphate guanylyltransferase: cobU.
6) New starting compound: Dimethylbenzimidazole => N1-(5-Phospho-alpha-D-ribosyl)-5,6-dimethylbenzimidazole. Nicotinate D-ribonucleotide + Dimethylbenzimidazole <=> Nicotinate + N1-(5-Phospho-alpha-D-ribosyl)-5,6-dimethylbenzimidazole + H+ (R04148, EC 2.4.2.21). Catalysed by nicotinate-nucleotide--dimethylbenzimidazole phosphoribosyltransferase: cobT (NLK61_20450).
7) N1-(5-Phospho-alpha-D-ribosyl)-5,6-dimethylbenzimidazole => alpha-Ribazole. N1-(5-Phospho-alpha-D-ribosyl)-5,6-dimethylbenzimidazole + H2O <=> alpha-Ribazole + Orthophosphate (R04594, EC 3.1.3.73). Catalysed by alpha-ribazole phosphatase: NLK61_20455.
8) Adenosine-GDP-cobinamide + alpha-Ribazole => Cobamide coenzyme. Reaction R05223.

[Cobalamin biosynthesis, aerobic, uroporphyrinogen III => precorrin 2 => cobyrinate a,c-diamide (module M00925, partly present)]
1) Uroporphyrinogen III => Precorrin 2. 2 S-Adenosyl-L-methionine + Uroporphyrinogen III <=> 2 S-Adenosyl-L-homocysteine + Precorrin 2 (R03194, EC 2.1.1.107). Catalysed by uroporphyrin-III C-methyltransferase / precorrin-2 dehydrogenase / sirohydrochlorin ferrochelatase: cysG (NLK61_23790).
2) Precorrin 2 => Precorrin 3A. S-Adenosyl-L-methionine + Precorrin 2 <=> S-Adenosyl-L-homocysteine + Precorrin 3A + H+ (R03948, EC 2.1.1.130). Catalysed by precorrin-2/cobalt-factor-2 C20-methyltransferase: NLK61_10325.
3) Precorrin 3A => Precorrin 3B. Precorrin 3A + Oxygen + NADH + H+ <=> Precorrin 3B + NAD+ + H2O (R05217, EC 1.14.13.83). Catalysed by precorrin-3B synthase: cobG (NLK61_10335).
4) Precorrin 3B => Precorrin 4. S-Adenosyl-L-methionine + Precorrin 3B <=> S-Adenosyl-L-homocysteine + Precorrin 4 (R05180, EC 2.1.1.131). Catalysed by cobalt-precorrin 5A hydrolase / cobalt-factor III methyltransferase / precorrin-3B C17-methyltransferase: cobJ (NLK61_10320).
5) Precorrin 4 => Precorrin 5. S-Adenosyl-L-methionine + Precorrin 4 <=> S-Adenosyl-L-homocysteine + Precorrin 5 (R05181, EC 2.1.1.133). Catalysed by precorrin-4/cobalt-precorrin-4 C11-methyltransferase: cobM (NLK61_27905).
6) Precorrin 5 => Precorrin 6X. Precorrin 6X + Acetate + S-Adenosyl-L-homocysteine <=> Precorrin 5 + S-Adenosyl-L-methionine + H2O (R05219, EC 2.1.1.152). Catalysed by precorrin-6A synthase: cobF (NLK61_26555).
7) Precorrin 6X => Precorrin 6Y. Reaction R05150.
8) Precorrin 6Y => Precorrin 8X. 2 S-Adenosyl-L-methionine + Precorrin 6Y <=> 2 S-Adenosyl-L-homocysteine + Precorrin 8X + CO2 (R05149, EC 2.1.1.132). Catalysed by precorrin-6B C5,15-methyltransferase / cobalt-precorrin-6B C5,C15-methyltransferase: NLK61_10340.
9) Precorrin 8X <=> Hydrogenobyrinate (R05177, EC 5.4.99.61). Catalysed by precorrin-8X/cobalt-precorrin-8 methylmutase: NLK61_10330.
10) Hydrogenobyrinate => Hydrogenobyrinate a,c diamide. Reaction R05224.
11) Hydrogenobyrinate a,c diamide => Cob(II)yrinate a,c diamide. Hydrogenobyrinate a,c diamide + Cobalt ion + ATP + H2O <=> Cob(II)yrinate a,c diamide + Orthophosphate + ADP + H+ (R05227, EC 6.6.1.2). Catalysed by cobaltochelatase CobN: cobN (NLK61_26575).

[Siroheme biosynthesis, glutamyl-tRNA => siroheme (module M00846, partly present)]
1) L-Glutamyl-tRNA(Glu) => (S)-4-Amino-5-oxopentanoate. Reaction R04109 (hemA), as in step 2 of module M00121.
2) (S)-4-Amino-5-oxopentanoate => 5-Aminolevulinate. Reaction R02272.
3) 5-Aminolevulinate => Porphobilinogen. Reaction R00036 (hemB), as in step 4 of module M00121.
4) Porphobilinogen => Hydroxymethylbilane. Reaction R00084 (hemC), as in step 5 of module M00121.
5) Hydroxymethylbilane => Uroporphyrinogen III. Reaction R03165.
6) Uroporphyrinogen III => Precorrin 2. Reaction R03194 (cysG), as in step 1 of module M00925.
7) Precorrin 2 => Sirohydrochlorin. Precorrin 2 + NAD+ <=> Sirohydrochlorin + NADH + H+ (R03947, EC 1.3.1.76). Catalysed by uroporphyrin-III C-methyltransferase / precorrin-2 dehydrogenase / sirohydrochlorin ferrochelatase: cysG.
8) Sirohydrochlorin => Siroheme. Siroheme + 2 H+ <=> Fe2+ + Sirohydrochlorin (R02864, EC 4.99.1.4). Catalysed by uroporphyrin-III C-methyltransferase / precorrin-2 dehydrogenase / sirohydrochlorin ferrochelatase: cysG.

[Further reactions]
Cobalt-sirohydrochlorin => Cobalt-factor III. Cobalt-sirohydrochlorin + S-Adenosyl-L-methionine <=> Cobalt-factor III + S-Adenosyl-L-homocysteine (R05808, EC 2.1.1.151). Catalysed by precorrin-2/cobalt-factor-2 C20-methyltransferase: NLK61_10325.
Cobalt-factor III => Cobalt-precorrin 4. S-Adenosyl-L-methionine + Cobalt-factor III + Reduced acceptor <=> S-Adenosyl-L-homocysteine + Cobalt-precorrin 4 + Acceptor (R11580, EC 2.1.1.272). Catalysed by cobalt-precorrin 5A hydrolase / cobalt-factor III methyltransferase / precorrin-3B C17-methyltransferase: cobJ.
Cobalt-precorrin 4 => Cobalt-precorrin 5A. Cobalt-precorrin 4 + S-Adenosyl-L-methionine <=> Cobalt-precorrin 5A + S-Adenosyl-L-homocysteine (R05810, EC 2.1.1.271). Catalysed by precorrin-4/cobalt-precorrin-4 C11-methyltransferase: cobM.
Cobalt-precorrin 5A => Cobalt-precorrin 5B. Cobalt-precorrin 5A + H2O <=> Cobalt-precorrin 5B + Acetaldehyde (R07772, EC 3.7.1.12). Catalysed by cobalt-precorrin 5A hydrolase / cobalt-factor III methyltransferase / precorrin-3B C17-methyltransferase: cobJ.
Cobalt-dihydro-precorrin 6 => Cobalt-precorrin 7. Cobalt-dihydro-precorrin 6 + S-Adenosyl-L-methionine <=> Cobalt-precorrin 7 + S-Adenosyl-L-homocysteine + CO2 (R07774, EC 2.1.1.196). Catalysed by precorrin-6B C5,15-methyltransferase / cobalt-precorrin-6B C5,C15-methyltransferase: NLK61_10340.
Cobalt-precorrin 7 => Cobalt-precorrin 8. Cobalt-precorrin 7 + S-Adenosyl-L-methionine <=> Cobalt-precorrin 8 + S-Adenosyl-L-homocysteine (R07775, EC 2.1.1.289). Catalysed by precorrin-6B C5,15-methyltransferase / cobalt-precorrin-6B C5,C15-methyltransferase: NLK61_10340.
Cobalt-precorrin 8 <=> Cobyrinate (R05814, EC 5.4.99.60). Catalysed by precorrin-8X/cobalt-precorrin-8 methylmutase: NLK61_10330.
Coproporphyrin III => Fe-coproporphyrin III. Fe-coproporphyrin III + 2 H+ <=> Coproporphyrin III + Fe2+ (R11329, EC 4.99.1.9). Catalysed by protoporphyrin/coproporphyrin ferrochelatase: hemH.
Cob(I)yrinate a,c diamide => Adenosyl cobyrinate a,c diamide. Cob(I)yrinate a,c diamide + ATP <=> Adenosyl cobyrinate a,c diamide + Triphosphate (R05220, EC 2.5.1.17). Catalysed by cob(I)alamin adenosyltransferase: cobO.
Uroporphyrinogen I => Coproporphyrinogen I. Uroporphyrinogen I <=> Coproporphyrinogen I + 4 CO2 (R04972, EC 4.1.1.37). Catalysed by uroporphyrinogen decarboxylase: hemE.
Heme => Heme O. Heme + H2O + trans,trans-Farnesyl diphosphate <=> Heme O + Diphosphate (R07411, EC 2.5.1.141). Catalysed by heme o synthase: cyoE (NLK61_08210), cyoE (NLK61_12960).
Cob(I)alamin => Cobamide coenzyme. ATP + Cob(I)alamin <=> Triphosphate + Cobamide coenzyme (R01492, EC 2.5.1.17). Catalysed by cob(I)alamin adenosyltransferase: cobO.
Cobinamide => Adenosyl cobinamide. ATP + Cobinamide <=> Triphosphate + Adenosyl cobinamide (R07268, EC 2.5.1.17). Catalysed by cob(I)alamin adenosyltransferase: cobO.

[Modules complete in this genome]
Heme biosynthesis, plants and bacteria, glutamate => heme (M00121)
Cobalamin biosynthesis, cobyrinate a,c-diamide => cobalamin (M00122)
